One subsystem of EMBL GEMs Prosthecomicrobium hirschii 16, a genome-scale metabolic model of Prosthecomicrobium hirschii 16: 3 reactions and 6 genes.
The model file names no subsystems; reactions are grouped by the subsystem or pathway that their identifiers have in BiGG, VMH, KEGG or MetaCyc, so a group may be only a fragment of its pathway.

1. Fatty acid  CoA ligase  hexadecanoate, EC 6.2.1.3
   ATP + CoA + Hexadecanoate (n-C16:0) -> AMP + Palmitoyl-CoA (n-C16:0CoA) + Diphosphate  (cytosol)
   Genes: WP_054357347.1 or WP_054357664.1 or WP_054357695.1 or WP_054357782.1 or WP_054360379.1 or WP_083463420.1

2. Fatty acid  CoA ligase  hexadecenoate
   ATP + CoA + Hexadecenoate (n-C16:1) -> AMP + Hexadecenoyl-CoA (n-C16:1CoA) + Diphosphate  (cytosol)
   Genes: WP_054357664.1 or WP_054357782.1 or WP_083463420.1

3. Fatty acid  CoA ligase  octadecenoate
   ATP + CoA + Octadecenoate (n-C18:1) -> AMP + Octadecenoyl-CoA (n-C18:1CoA) + Diphosphate  (cytosol)
   Genes: WP_054357664.1 or WP_054357782.1 or WP_083463420.1

Subsystem: Fatty acid activation